Adenosine P1 receptors

Organism: Mus musculus
Source: Reactome R-MMU-417973

Inferred computationally, by protein orthology, from the curated human pathway; names of forms and residue numbers follow that pathway's proteins.

References, PMID: 11734617

Part of: Nucleotide-like (purinergic) receptors

Steps (the source gives no order):

Step 1. A1 and A3 receptors bind adenosine
Equation: Ade-Rib [extracellular region] + ADORA1,3 [plasma membrane] → ADORA1,3:Ade-Rib [plasma membrane]
Where:
  Ade-Rib = adenosine
  ADORA1,3 = any of ADORA3, ADORA1
  ADORA1,3:Ade-Rib = complex of Ade-Rib, ADORA1,3
References, PMID: 10029519, 1530647, 8234299
Leads on, in another pathway, to: Liganded Gi-activating GPCRs bind inactive heterotrimeric G-protein Gi (in G alpha (i) signalling events)

Step 2. ADORA2A,B bind Ade-Rib
Equation: Ade-Rib [extracellular region] + ADORA2A,B [plasma membrane] → ADORA2A,B:Ade-Rib [plasma membrane]
Where:
  ADORA2A,B = any of Adora2b, Adora2a
  ADORA2A,B:Ade-Rib = complex of Ade-Rib, ADORA2A,B
References, PMID: 1325798, 8522976, 10496952, 8527267

Members (4): Adora1, Adora2a, Adora2b, Adora3